Pathway: Lipopolysaccharide biosynthesis - Malaciobacter molluscorum
KEGG pathway amol00540
Organism: Malaciobacter molluscorum (Prokaryotes > Bacteria > Campylobacterota > Malaciobacter)
Genes are placed on KEGG's reference pathway by orthology. The organism may not use every step.
Class: Metabolism > Glycan biosynthesis and metabolism

KDO2-lipid A biosynthesis, Raetz pathway, LpxL-LpxM type (module M00060, partly present)
1. UDP-N-acetyl-alpha-D-glucosamine => UDP-3-O-(3-hydroxytetradecanoyl)-N-acetylglucosamine. (3R)-3-Hydroxytetradecanoyl-[acyl-carrier protein] + UDP-N-acetyl-alpha-D-glucosamine <=> Acyl-carrier protein + UDP-3-O-(3-hydroxytetradecanoyl)-N-acetylglucosamine (R04567, EC 2.3.1.129). Catalysed by UDP-N-acetylglucosamine acyltransferase: lpxA (AMOL_2667).
2. UDP-3-O-(3-hydroxytetradecanoyl)-N-acetylglucosamine => UDP-3-O-(3-hydroxytetradecanoyl)-D-glucosamine. UDP-3-O-(3-hydroxytetradecanoyl)-N-acetylglucosamine + H2O <=> UDP-3-O-(3-hydroxytetradecanoyl)-D-glucosamine + Acetate (R04587, EC 3.5.1.108). Catalysed by UDP-3-O-[3-hydroxymyristoyl] N-acetylglucosamine deacetylase: lpxC (AMOL_0314).
3. UDP-3-O-(3-hydroxytetradecanoyl)-D-glucosamine => UDP-2,3-bis(3-hydroxytetradecanoyl)glucosamine. UDP-3-O-(3-hydroxytetradecanoyl)-D-glucosamine + (3R)-3-Hydroxytetradecanoyl-[acyl-carrier protein] <=> UDP-2,3-bis(3-hydroxytetradecanoyl)glucosamine + Acyl-carrier protein (R04550, EC 2.3.1.191). Catalysed by UDP-3-O-[3-hydroxymyristoyl] glucosamine N-acyltransferase: lpxD (AMOL_1495).
4. UDP-2,3-bis(3-hydroxytetradecanoyl)glucosamine => Lipid X. UDP-2,3-bis(3-hydroxytetradecanoyl)glucosamine + H2O <=> UMP + Lipid X (R04549, EC 3.6.1.54). Catalysed by UDP-2,3-diacylglucosamine hydrolase: lpxH (AMOL_0730).
5. UDP-2,3-bis(3-hydroxytetradecanoyl)glucosamine + Lipid X => Lipid A disaccharide. UDP-2,3-bis(3-hydroxytetradecanoyl)glucosamine + Lipid X <=> UDP + Lipid A disaccharide (R04606, EC 2.4.1.182). Catalysed by lipid-A-disaccharide synthase: lpxB (AMOL_2665).
6. Lipid A disaccharide => 2,3,2'3'-Tetrakis(3-hydroxytetradecanoyl)-D-glucosaminyl-1,6-beta-D-glucosamine 1,4'-bisphosphate. ATP + Lipid A disaccharide <=> ADP + 2,3,2'3'-Tetrakis(3-hydroxytetradecanoyl)-D-glucosaminyl-1,6-beta-D-glucosamine 1,4'-bisphosphate (R04657, EC 2.7.1.130). Catalysed by tetraacyldisaccharide 4'-kinase: lpxK (AMOL_1581).
7. 2,3,2'3'-Tetrakis(3-hydroxytetradecanoyl)-D-glucosaminyl-1,6-beta-D-glucosamine 1,4'-bisphosphate => 3-Deoxy-D-manno-octulosonyl-lipid IV(A). 2,3,2'3'-Tetrakis(3-hydroxytetradecanoyl)-D-glucosaminyl-1,6-beta-D-glucosamine 1,4'-bisphosphate + CMP-3-deoxy-D-manno-octulosonate <=> 3-Deoxy-D-manno-octulosonyl-lipid IV(A) + CMP (R04658, EC 2.4.99.12). Catalysed by 3-deoxy-D-manno-octulosonic-acid transferase: kdtA (AMOL_2209).
8. 3-Deoxy-D-manno-octulosonyl-lipid IV(A) => KDO2-lipid IVA. 3-Deoxy-D-manno-octulosonyl-lipid IV(A) + CMP-3-deoxy-D-manno-octulosonate <=> KDO2-lipid IVA + CMP (R05074, EC 2.4.99.13). Catalysed by 3-deoxy-D-manno-octulosonic-acid transferase: kdtA.
9. KDO2-lipid IVA => Lauroyl-KDO2-lipid IV(A). Dodecanoyl-[acyl-carrier protein] + KDO2-lipid IVA <=> Lauroyl-KDO2-lipid IV(A) + Acyl-carrier protein (R05146, EC 2.3.1.241). Catalysed by Kdo2-lipid IVA lauroyltransferase/acyltransferase: AMOL_1955.
10. Lauroyl-KDO2-lipid IV(A) => KDO2-lipid A. Reaction R05075. No gene is listed for this step.

Further reactions
* 1-Dephospho-KDO2-lipid A => 1-PEtN-KDO2-lipid A. Phosphatidylethanolamine + 1-Dephospho-KDO2-lipid A <=> Diacylglycerol + 1-PEtN-KDO2-lipid A (R12202, EC 2.7.8.43). Catalysed by lipid A ethanolaminephosphotransferase: AMOL_2767.
* Lipid IVB => Deacyl-lipid IVB. Lipid IVB + H2O <=> Deacyl-lipid IVB + (R)-3-Hydroxymyristic acid (R12198, EC 3.1.1.-). Catalysed by lipid A 3-O-deacylase: AMOL_1505.
* 2,3,2'3'-Tetrakis(3-hydroxytetradecanoyl)-D-glucosaminyl-1,6-beta-D-glucosamine 1,4'-bisphosphate => Deacyl-lipid IVA. 2,3,2'3'-Tetrakis(3-hydroxytetradecanoyl)-D-glucosaminyl-1,6-beta-D-glucosamine 1,4'-bisphosphate + H2O <=> Deacyl-lipid IVA + (R)-3-Hydroxymyristic acid (R12199, EC 3.1.1.-). Catalysed by lipid A 3-O-deacylase: AMOL_1505.
* KDO2-lipid A => KDO2-lipid A 1-(2-aminoethyl diphosphate). Phosphatidylethanolamine + KDO2-lipid A <=> Diacylglycerol + KDO2-lipid A 1-(2-aminoethyl diphosphate) (R11555, EC 2.7.8.43). Catalysed by lipid A ethanolaminephosphotransferase: AMOL_2767.
* KDO2-lipid A 1-(2-aminoethyl diphosphate) => KDO2-lipid A 1,4'-bis(2-aminoethyl diphosphate). Phosphatidylethanolamine + KDO2-lipid A 1-(2-aminoethyl diphosphate) <=> Diacylglycerol + KDO2-lipid A 1,4'-bis(2-aminoethyl diphosphate) (R11557, EC 2.7.8.43). Catalysed by lipid A ethanolaminephosphotransferase: AMOL_2767.
* Octadecanoyl-[acyl-carrier protein] + H. pylori KDO2-lipid IVA <=> Stearoyl-KDO2-lipid IVA + Acyl-carrier protein (R12193, EC 2.3.1.-). Catalysed by Kdo2-lipid IVA lauroyltransferase/acyltransferase: AMOL_1955.
* 3-Deoxy-D-manno-octulosonyl-lipid IV(A) + CMP-3-deoxy-D-manno-octulosonate <=> Di[3-deoxy-D-manno-octulosonyl]-lipid IV(A) + CMP (R06285, EC 2.4.99.13). Catalysed by 3-deoxy-D-manno-octulosonic-acid transferase: kdtA.

Other genes on the map
* waaC (AMOL_1956): heptosyltransferase I [K02841; EC 2.4.99.23]
* waaF (AMOL_1935): heptosyltransferase II [K02843; EC 2.4.99.24]
* AMOL_1613: phosphoethanolamine transferase [K19353; EC 2.7.8.-]
